# Tryptophan metabolism - Trichechus manatus latirostris (Florida manatee)
KEGG pathway tmu00380
Organism: Trichechus manatus latirostris (Florida manatee) (Eukaryotes > Animals > Mammals > other Eutheria)
Derived from the reference map by orthology, which does not show that the pathway is active here.
Class: Metabolism > Amino acid metabolism

## Tryptophan metabolism, tryptophan => kynurenine => 2-aminomuconate (module M00038, complete in this genome)
1) L-Tryptophan => L-Formylkynurenine. L-Tryptophan + Oxygen <=> L-Formylkynurenine (R00678, EC 1.13.11.11, 1.13.11.52). Catalysed by tryptophan 2,3-dioxygenase: TDO2 (101344648); indoleamine 2,3-dioxygenase: IDO1 (101348111).
2) L-Formylkynurenine => L-Kynurenine. L-Formylkynurenine + H2O <=> Formate + L-Kynurenine (R01959, EC 3.5.1.9). Catalysed by arylformamidase: AFMID (101347908).
3) L-Kynurenine => 3-Hydroxy-L-kynurenine. L-Kynurenine + Oxygen + NADPH + H+ <=> 3-Hydroxy-L-kynurenine + NADP+ + H2O (R01960, EC 1.14.13.9). Catalysed by kynurenine 3-monooxygenase: KMO (101349699).
4) 3-Hydroxy-L-kynurenine => 3-Hydroxyanthranilate. 3-Hydroxy-L-kynurenine + H2O <=> 3-Hydroxyanthranilate + L-Alanine (R02668, EC 3.7.1.3). Catalysed by kynureninase: KYNU (101350961).
5) 3-Hydroxyanthranilate => 2-Amino-3-carboxymuconate semialdehyde. 3-Hydroxyanthranilate + Oxygen <=> 2-Amino-3-carboxymuconate semialdehyde (R02665, EC 1.13.11.6). Catalysed by 3-hydroxyanthranilate 3,4-dioxygenase: HAAO (101354384).
6) 2-Amino-3-carboxymuconate semialdehyde => 2-Aminomuconate semialdehyde. 2-Amino-3-carboxymuconate semialdehyde <=> 2-Aminomuconate semialdehyde + CO2 (R04323, EC 4.1.1.45). Catalysed by aminocarboxymuconate-semialdehyde decarboxylase: ACMSD (101345623).
7) 2-Aminomuconate semialdehyde => 2-Aminomuconate. 2-Aminomuconate semialdehyde + NAD+ + H2O <=> 2-Aminomuconate + H+ + NADH (R03889, EC 1.2.1.32). Catalysed by aminomuconate-semialdehyde dehydrogenase: ALDH8A1 (101348644).

## Melatonin biosynthesis, animals, tryptophan => serotonin => melatonin (module M00037, partly present)
1) L-Tryptophan => 5-Hydroxy-L-tryptophan. Reaction R01814. No gene is listed for this step.
2) 5-Hydroxy-L-tryptophan => Serotonin. 5-Hydroxy-L-tryptophan <=> Serotonin + CO2 (R02701, EC 4.1.1.28). Catalysed by aromatic-L-amino-acid/L-tryptophan decarboxylase: DDC (101348227).
3) Serotonin => N-Acetylserotonin. Reaction R02911. No gene is listed for this step.
4) N-Acetylserotonin => Melatonin. S-Adenosyl-L-methionine + N-Acetylserotonin <=> S-Adenosyl-L-homocysteine + Melatonin (R03130, EC 2.1.1.4). Catalysed by acetylserotonin O-methyltransferase: ASMT (101351625).

## Further reactions
- L-Tryptophan => Tryptamine. L-Tryptophan <=> Tryptamine + CO2 (R00685, EC 4.1.1.105, 4.1.1.28). Catalysed by aromatic-L-amino-acid/L-tryptophan decarboxylase: DDC.
- 3-Hydroxyanthranilate => Cinnavalininate. 2 3-Hydroxyanthranilate + 4 Oxygen <=> Cinnavalininate + 2 Superoxide + 2 Hydrogen peroxide + 2 H+ (R02670, EC 1.11.1.6). Catalysed by catalase: CAT (101361987).
- Indole-3-acetaldehyde => Indole-3-acetate. Indole-3-acetaldehyde + NAD+ + H2O <=> Indole-3-acetate + NADH + H+ (R02678, EC 1.2.1.3). Catalysed by aldehyde dehydrogenase (NAD+): ALDH3A2 (101345643), ALDH2 (101349890), ALDH16A1 (101351079), ALDH1B1 (101355077); aldehyde dehydrogenase family 9 member A1: ALDH9A1 (101357831); aldehyde dehydrogenase family 7 member A1: ALDH7A1 (101361542).
- L-Tryptophan => Indolepyruvate. L-Tryptophan + H2O + Oxygen <=> Indolepyruvate + Ammonia + Hydrogen peroxide (R00677, EC 1.4.3.2). Catalysed by L-amino-acid oxidase: 101342469, IL4I1 (101351869), 101357695.
- L-Formylkynurenine => Formylanthranilate. L-Formylkynurenine + H2O <=> Formylanthranilate + L-Alanine (R03936, EC 3.7.1.3). Catalysed by kynureninase: KYNU.
- Formylanthranilate => Anthranilate. Formylanthranilate + H2O <=> Formate + Anthranilate (R00988, EC 3.5.1.9). Catalysed by arylformamidase: AFMID.
- L-Kynurenine => Anthranilate. L-Kynurenine + H2O <=> Anthranilate + L-Alanine (R00987, EC 3.7.1.3). Catalysed by kynureninase: KYNU.
- L-Kynurenine => 4-(2-Aminophenyl)-2,4-dioxobutanoate. L-Kynurenine + 2-Oxoglutarate <=> 4-(2-Aminophenyl)-2,4-dioxobutanoate + L-Glutamate (R01956, EC 2.6.1.7). Catalysed by kynurenine---oxoglutarate transaminase / cysteine-S-conjugate beta-lyase / glutamine---phenylpyruvate transaminase: KYAT1 (101356623), KYAT3 (101358316); kynurenine/2-aminoadipate aminotransferase: AADAT (101356269), 101358802.
- 3-Hydroxy-L-kynurenine => 4-(2-Amino-3-hydroxyphenyl)-2,4-dioxobutanoate. 3-Hydroxy-L-kynurenine + 2-Oxoglutarate <=> 4-(2-Amino-3-hydroxyphenyl)-2,4-dioxobutanoate + L-Glutamate (R04171, EC 2.6.1.7). Catalysed by kynurenine---oxoglutarate transaminase / cysteine-S-conjugate beta-lyase / glutamine---phenylpyruvate transaminase: KYAT1, KYAT3; kynurenine/2-aminoadipate aminotransferase: AADAT, 101358802.
- 3-Hydroxykynurenamine => 4,8-Dihydroxyquinoline. 3-Hydroxykynurenamine + Oxygen <=> 4,8-Dihydroxyquinoline + Ammonia + Hydrogen peroxide (R04907, EC 1.4.3.4). Catalysed by monoamine oxidase: MAOA (101351235), MAOB (101360324).
- 2-Oxoadipate => Glutaryl-CoA. 2-Oxoadipate + CoA + NAD+ <=> Glutaryl-CoA + CO2 + NADH + H+ (R01933, EC 1.2.1.-). Catalysed by dihydrolipoyl dehydrogenase: DLD (101351699); 2-oxoglutarate dehydrogenase E2 component (dihydrolipoamide succinyltransferase): DLST (101354647); 2-oxoadipate dehydrogenase E1 component: DHTKD1 (101351336).
- Glutaryl-CoA => Crotonoyl-CoA. Glutaryl-CoA + Electron-transferring flavoprotein <=> Crotonoyl-CoA + Reduced electron-transferring flavoprotein + CO2 (R02488, EC 1.3.8.6). Catalysed by glutaryl-CoA dehydrogenase: GCDH (101354734).
- Crotonoyl-CoA => (S)-3-Hydroxybutanoyl-CoA. (S)-3-Hydroxybutanoyl-CoA <=> Crotonoyl-CoA + H2O (R03026, EC 4.2.1.17). Catalysed by enoyl-CoA hydratase: ECHS1 (101361856); enoyl-CoA hydratase / 3-hydroxyacyl-CoA dehydrogenase / 3,2-trans-enoyl-CoA isomerase: EHHADH (101352903); enoyl-CoA hydratase / long-chain 3-hydroxyacyl-CoA dehydrogenase: HADHA (101353485).
- (S)-3-Hydroxybutanoyl-CoA => Acetoacetyl-CoA. (S)-3-Hydroxybutanoyl-CoA + NAD+ <=> Acetoacetyl-CoA + NADH + H+ (R01975, EC 1.1.1.35). Catalysed by 3-hydroxyacyl-CoA dehydrogenase: HADH (101344876); enoyl-CoA hydratase / 3-hydroxyacyl-CoA dehydrogenase / 3,2-trans-enoyl-CoA isomerase: EHHADH.
- Acetoacetyl-CoA => Acetyl-CoA. 2 Acetyl-CoA <=> CoA + Acetoacetyl-CoA (R00238, EC 2.3.1.9). Catalysed by acetyl-CoA C-acetyltransferase: ACAT2 (101344749), ACAT1 (101362050).
- 5-Hydroxy-L-tryptophan => 5-Hydroxy-N-formylkynurenine. 5-Hydroxy-L-tryptophan + Oxygen <=> 5-Hydroxy-N-formylkynurenine (R02702, EC 1.13.11.52). Catalysed by indoleamine 2,3-dioxygenase: IDO1.
- 5-Hydroxy-N-formylkynurenine => 5-Hydroxykynurenine. 5-Hydroxy-N-formylkynurenine + H2O <=> 5-Hydroxykynurenine + Formate (R04911, EC 3.5.1.9). Catalysed by arylformamidase: AFMID.
- 5-Hydroxykynurenine => 5-Hydroxykynurenamine. 5-Hydroxykynurenamine + CO2 <=> 5-Hydroxykynurenine (R04909, EC 4.1.1.28). Catalysed by aromatic-L-amino-acid/L-tryptophan decarboxylase: DDC.
- 5-Hydroxykynurenamine => 4,6-Dihydroxyquinoline. 5-Hydroxykynurenamine + H2O + Oxygen <=> 4,6-Dihydroxyquinoline + Ammonia + Hydrogen peroxide + H2O (R04908, EC 1.4.3.4). Catalysed by monoamine oxidase: MAOA, MAOB.
- Serotonin => 5-Hydroxyindoleacetaldehyde. Serotonin + H2O + Oxygen <=> 5-Hydroxyindoleacetaldehyde + Ammonia + Hydrogen peroxide (R02908, EC 1.4.3.4). Catalysed by monoamine oxidase: MAOA, MAOB.
- 5-Hydroxyindoleacetaldehyde => 5-Hydroxyindoleacetate. 5-Hydroxyindoleacetaldehyde + NAD+ + H2O <=> 5-Hydroxyindoleacetate + H+ + NADH (R04903, EC 1.2.1.3). Catalysed by aldehyde dehydrogenase (NAD+): ALDH3A2, ALDH2, ALDH16A1, ALDH1B1; aldehyde dehydrogenase family 9 member A1: ALDH9A1; aldehyde dehydrogenase family 7 member A1: ALDH7A1.
- 5-Hydroxyindoleacetate => 5-Methoxyindoleacetate. S-Adenosyl-L-methionine + 5-Hydroxyindoleacetate <=> S-Adenosyl-L-homocysteine + 5-Methoxyindoleacetate (R04905, EC 2.1.1.4). Catalysed by acetylserotonin O-methyltransferase: ASMT.
- 5-Hydroxyindoleacetaldehyde => 5-Hydroxyindoleacetate. 5-Hydroxyindoleacetaldehyde + Oxygen + H2O <=> 5-Hydroxyindoleacetate + Hydrogen peroxide (R04904, EC 1.2.3.1). Catalysed by aldehyde oxidase: AOX1 (101340907), 101341581.
- Serotonin => Formyl-5-hydroxykynurenamine. Serotonin + Oxygen <=> Formyl-5-hydroxykynurenamine (R02909, EC 1.13.11.52). Catalysed by indoleamine 2,3-dioxygenase: IDO1.
- Serotonin => N-Methylserotonin. S-Adenosyl-L-methionine + Serotonin <=> S-Adenosyl-L-homocysteine + N-Methylserotonin (R02910, EC 2.1.1.49). Catalysed by methyltransferase: INMT (101350596).
- Melatonin => Formyl-N-acetyl-5-methoxykynurenamine. Melatonin + Oxygen <=> Formyl-N-acetyl-5-methoxykynurenamine (R03628, EC 1.13.11.52). Catalysed by indoleamine 2,3-dioxygenase: IDO1.
- Melatonin => 6-Hydroxymelatonin. Melatonin + [Reduced NADPH---hemoprotein reductase] + Oxygen <=> 6-Hydroxymelatonin + [Oxidized NADPH---hemoprotein reductase] + H2O (R03629, EC 1.14.14.1). Catalysed by cytochrome P450 family 1 subfamily A1: 101359275; cytochrome P450 family 1 subfamily A2: 101359541; cytochrome P450 family 1 subfamily B1: 101340605.
- Tryptamine => Indole-3-acetaldehyde. Tryptamine + H2O + Oxygen <=> Indole-3-acetaldehyde + Ammonia + Hydrogen peroxide (R02173, EC 1.4.3.22, 1.4.3.4). Catalysed by monoamine oxidase: MAOA, MAOB; diamine oxidase: AOC1 (101356291).
- Tryptamine => N-Methyltryptamine. S-Adenosyl-L-methionine + Tryptamine <=> S-Adenosyl-L-homocysteine + N-Methyltryptamine (R02174, EC 2.1.1.49). Catalysed by methyltransferase: INMT.

## Modules complete in this genome
- Tryptophan metabolism, tryptophan => kynurenine => 2-aminomuconate (M00038)
- NAD biosynthesis, tryptophan => quinolinate => NAD (M00912)
